MapMan bin: RNA processing > RNA 5'-end cap adding > mRNA capping enzyme
Species: Chondrus crispus
Database: MapMan bin assignment (Mercator4 X4, Ensembl Plants 39)
Identifier: 16.1.1
Parent bin: RNA processing > RNA 5'-end cap adding

Genes assigned to this bin (1):
- CHC_T00004765001 (hypothetical protein)
